Molybdopterin biosynthesis in Corallococcus exiguus

Class: Cofactor biosynthesis. Proteins placed by automatic annotation (unreviewed entries).

Member: molybdopterin synthase (EC 2.8.1.12). Genes: GTZ93_24085 (A0A7X5BTD3)
  2 [molybdopterin-synthase sulfur-carrier protein]-C-terminal-Gly-aminoethanethioate + cyclic pyranopterin phosphate + H2O = molybdopterin + 2 [molybdopterin-synthase sulfur-carrier protein]-C-terminal Gly-Gly + 2 H(+) [RHEA:26333]
Member: molybdopterin molybdotransferase (EC 2.10.1.1). Genes: GTZ93_26645 (A0A7X4YDD4), GTZ93_34925 (A0A7X4YGJ0)
  adenylyl-molybdopterin + molybdate = Mo-molybdopterin + AMP + H(+) [RHEA:35047]
Member: GTP 3',8-cyclase (EC 4.1.99.22). Genes: moaA (GTZ93_26500, A0A7X4YDB5)
  GTP + AH2 + S-adenosyl-L-methionine = (8S)-3',8-cyclo-7,8-dihydroguanosine 5'-triphosphate + 5'-deoxyadenosine + L-methionine + A + H(+) [RHEA:49576]
Member: cyclic pyranopterin monophosphate synthase (EC 4.6.1.17). Genes: moaC (GTZ93_17120, A0A7Y1RW85)
  (8S)-3',8-cyclo-7,8-dihydroguanosine 5'-triphosphate = cyclic pyranopterin phosphate + diphosphate [RHEA:49580]
Other members. Genes: GTZ93_30585 (A0A7X4YG95)
